AGORA2 Alistipes ihumii AP11: Glycolysis/gluconeogenesis
Organism: Alistipes ihumii AP11
24 reactions and 25 genes.

1. Aldehyde Dehydrogenase (Acetaldehyde, NAD) (ALDD2x), EC 1.2.1.3, 1.2.1.5
   Acetaldehyde + Water + Nicotinamide adenine dinucleotide → Acetate + 2 proton + Nicotinamide adenine dinucleotide - reduced  (cytosol)
   Genes: BN352_RS07820

2. Acetyl Coenzyme A Synthetase (ACS), EC 6.2.1.1
   Acetate + ATP + Coenzyme A → Acetyl-CoA + AMP + Diphosphate  (cytosol)

3. pyruvate dehydrogenase (dihydrolipoamide) reversible (PDHbr), EC 2.3.1.12
   S-Acetyldihydrolipoamide + Coenzyme A ⇌ Acetyl-CoA + dihydrolipoamide  (cytosol)
   Genes: BN352_RS05685 or BN352_RS01205

4. pyruvate dehydrogenase (dihydrolipoamide dehydrogenase) (PDHc), EC 1.8.1.4
   dihydrolipoamide + Nicotinamide adenine dinucleotide → proton + lipoamide + Nicotinamide adenine dinucleotide - reduced  (cytosol)
   Genes: BN352_RS01200

5. Enolase (ENO), EC 4.2.1.11
   D-Glycerate 2-phosphate ⇌ Water + Phosphoenolpyruvate  (cytosol)
   Genes: BN352_RS06995

6. Pyruvate Kinase (PYK), EC 2.7.1.40
   ADP + proton + Phosphoenolpyruvate → ATP + Pyruvate  (cytosol)
   Genes: BN352_RS02595

7. Pyruvate,phosphate dikinase. (PPDK), EC 2.7.9.1
   ATP + hydrogenphosphate + Pyruvate → AMP + proton + Phosphoenolpyruvate + Diphosphate  (cytosol)
   Genes: BN352_RS10020

8. phosphoenolpyruvate synthase (PPS), EC 2.7.9.2
   ATP + Water + Pyruvate → AMP + 2 proton + Phosphoenolpyruvate + hydrogenphosphate  (cytosol)
   Genes: BN352_RS05205

9. aldose 1-epimerase (glucose), reversible (GALM1r), EC 5.1.3.3
   beta D-glucose ⇌ D-glucose  (cytosol)
   Genes: BN352_RS08010 or BN352_RS11945

10. Hexokinase (D-Glucose:ATP) (HEX1), EC 2.7.1.1, 2.7.1.2
   ATP + D-glucose → ADP + D-Glucose 6-phosphate + proton  (cytosol)
   Genes: BN352_RS05805

11. alpha-D-Glucose 6-phosphate ketol-isomerase (G6PI), EC 5.3.1.9
   D-Glucose 6-phosphate ⇌ beta-D-glucose 6-phosphate  (cytosol)
   Genes: BN352_RS09905

12. beta-D-Glucose 6-phosphate ketol-isomerase (G6PI3), EC 5.3.1.9
   beta-D-glucose 6-phosphate ⇌ D-Fructose 6-phosphate  (cytosol)
   Genes: BN352_RS09905

13. Phosphofructokinase (PFK), EC 2.7.1.11
   ATP + D-Fructose 6-phosphate → ADP + D-Fructose 1,6-bisphosphate + proton  (cytosol)
   Genes: BN352_RS07490 or BN352_RS02900

14. Fructose-Bisphosphate Aldolase (FBA), EC 4.1.2.13
   D-Fructose 1,6-bisphosphate ⇌ Dihydroxyacetone phosphate + Glyceraldehyde 3-phosphate  (cytosol)
   Genes: BN352_RS09895 or BN352_RS04625

15. Triose-Phosphate Isomerase (TPI), EC 5.3.1.1
   Dihydroxyacetone phosphate ⇌ Glyceraldehyde 3-phosphate  (cytosol)
   Genes: BN352_RS00370

16. Glyceraldehyde-3-Phosphate Dehydrogenase (GAPD), EC 1.2.1.12, 1.2.1.59
   Glyceraldehyde 3-phosphate + Nicotinamide adenine dinucleotide + hydrogenphosphate ⇌ 3-Phospho-D-glyceroyl phosphate + proton + Nicotinamide adenine dinucleotide - reduced  (cytosol)
   Genes: BN352_RS06385

17. Phosphoglycerate Kinase (PGK), EC 2.7.2.3
   3-Phospho-D-glycerate + ATP ⇌ 3-Phospho-D-glyceroyl phosphate + ADP  (cytosol)
   Genes: BN352_RS11685

18. Glucose-6-Phosphate Isomerase (PGI), EC 5.3.1.9
   D-Glucose 6-phosphate ⇌ D-Fructose 6-phosphate  (cytosol)
   Genes: BN352_RS09905

19. phosphoglucomutase (PGMT2), EC 5.4.2.2
   beta D-Glucose 1-phosphate ⇌ beta-D-glucose 6-phosphate  (cytosol)
   Genes: BN352_RS00960 or BN352_RS00435 or BN352_RS03550

20. Phosphoglucomutase (PGMT), EC 5.4.2.2, 5.4.2.5, 5.4.2.8
   D-Glucose 1-phosphate ⇌ D-Glucose 6-phosphate  (cytosol)
   Genes: BN352_RS01585

21. ATPD-glucose 6-phosphotransferase (HEXb), EC 2.7.1.1
   ATP + beta D-glucose → ADP + beta-D-glucose 6-phosphate + proton  (cytosol)
   Genes: BN352_RS05805

22. Phosphofructokinase (PFK_2), EC 2.7.1.11
   ATP + D-Tagatose 6-phosphate → ADP + proton + D-Tagatose 1,6-biphosphate  (cytosol)
   Genes: BN352_RS07490 or BN352_RS02900

23. Phosphoglycerate Mutase (PGM), EC 5.4.2.1, 5.4.2.11, 5.4.2.12
   D-Glycerate 2-phosphate ⇌ 3-Phospho-D-glycerate  (cytosol)
   Genes: BN352_RS04630 or BN352_RS01440

24. D-Glyceraldehyde:NAD+ Oxidoreductase Ec:1.2.1.3 (r0392)
   D-Glyceraldehyde + Water + Nicotinamide adenine dinucleotide ⇌ D-glycerate + 2 proton + Nicotinamide adenine dinucleotide - reduced  (cytosol)
   Genes: BN352_RS07820

Genes: BN352_RS07820, BN352_RS06995, BN352_RS09895, BN352_RS04625, BN352_RS09905, BN352_RS08010, BN352_RS11945, BN352_RS06385, BN352_RS05805, BN352_RS05685, BN352_RS01205, BN352_RS01200, BN352_RS07490, BN352_RS02900, BN352_RS11685, BN352_RS04630, BN352_RS01440, BN352_RS01585, BN352_RS00960, BN352_RS00435, BN352_RS03550, BN352_RS10020, BN352_RS05205, BN352_RS02595, BN352_RS00370